Protoporphyrin-IX biosynthesis in Pimelobacter simplex

Class: Porphyrin-containing compound metabolism. Proteins placed by automatic annotation (unreviewed entries).

Sub-pathway: 5-aminolevulinate from L-glutamyl-tRNA(Glu)
Step 1 of 2: glutamyl-tRNA reductase (EC 1.2.1.70). Genes: hemA (KR76_03660, A0A0A1DL41)
  (S)-4-amino-5-oxopentanoate + tRNA(Glu) + NADP(+) = L-glutamyl-tRNA(Glu) + NADPH + H(+) [RHEA:12344]
Step 2 of 2: glutamate-1-semialdehyde 2,1-aminomutase (EC 5.4.3.8). Genes: hemL (KR76_03695, A0A0A1DFQ7)
  (S)-4-amino-5-oxopentanoate = 5-aminolevulinate [RHEA:14265]

Sub-pathway: coproporphyrinogen-III from 5-aminolevulinate
Step 1 of 4: porphobilinogen synthase (EC 4.2.1.24). Genes: KR76_03685 (A0A0A1DT06)
  2 5-aminolevulinate = porphobilinogen + 2 H2O + H(+) [RHEA:24064]
Step 4 of 4: uroporphyrinogen decarboxylase (EC 4.1.1.37). Genes: hemE (KR76_21760, A0A0A1DMW8)
  uroporphyrinogen III + 4 H(+) = coproporphyrinogen III + 4 CO2 [RHEA:19865]
